# Chlorella sp. A99 (ChloA99_1)

Carbohydrate-active enzymes of this genome, by CAZy family (JGI protein ids).
Taxonomy ID: 2041167
Lineage: cellular organisms; Eukaryota; Viridiplantae; Chlorophyta; core chlorophytes; Trebouxiophyceae; Chlorellales; Chlorellaceae; Chlorella clade; Chlorella; unclassified Chlorella
PMID: 29848439
Glycoside Hydrolases (GH) in 90 proteins; GlycosylTransferases (GT) in 112 proteins; Polysaccharide Lyases (PL) in 6 proteins; Carbohydrate Esterases (CE) in 1 proteins; Auxiliary Activitys (AA) in 8 proteins; Carbohydrate-Binding Modules (CBM) in 32 proteins

GH1 (1): 4078
GH2 (3): 7914; 7170; 5699
GH3 (1): 6936
GH5 (12): 6033; 4389; 5286; 3428; 6026; 5288; 2106; 1603; 5595; 6658; 4404; 6193
GH9 (2): 4024; 4023
GH13 (6): 5365; 5668; 7477; 7525; 4555; 1485
GH14 (2): 6768; 7559
GH16 (5): 4042; 8129; 4169; 325; 3770
GH18 (2): 8163; 853
GH18+GH18 (1): 852
GH18+GT64 (1): 1759
GH20 (3): 7038; 4408; 2741
GH27 (2): 5334; 5336
GH28 (1): 8200
GH31 (4): 5921; 849; 2333; 1707
GH32 (2): 5691; 2552
GH35 (2): 4682; 6714
GH36 (3): 373; 7006; 436
GH37 (2): 855; 7981
GH38 (1): 2759
GH43 (4): 6410; 7110; 1739; 5393
GH43+GH43 (1): 6403
GH46 (2): 698; 682
GH47 (5): 4006; 2813; 1426; 1071; 4007
GH51 (1): 7731
GH63 (1): 5937
GH77 (1): 7242
GH85 (1): 4894
GH88 (1): 1358
GH99 (1): 1449
GH125 (2): 4008; 4009
GH128 (1): 773
GH146 (2): 7495; 7494
GH186 (1): 5759
GHnc (1): 6810
GT1 (4): 6848; 1624; 4674; 3764
GT2 (9): 3231; 797; 5076; 3196; 6309; 7510; 3506; 7955; 2676
GT2+GH9 (1): 3886
GT2+GTnc (1): 3132
GT4 (10): 2031; 5015; 139; 598; 7618; 4364; 5056; 4369; 3285; 7792
GT5 (5): 809; 2543; 5098; 8290; 3092
GT8 (6): 7003; 6935; 7952; 1317; 7409; 5267
GT10 (2): 524; 520
GT13 (1): 7896
GT15 (2): 5580; 6988
GT20 (2): 3160; 2956
GT21 (1): 1323
GT22 (3): 7797; 3937; 1221
GT24 (1): 1766
GT25 (1): 1252
GT28 (2): 4898; 5741
GT31 (5): 3998; 1709; 2226; 8143; 5933
GT32 (6): 3186; 6706; 2015; 7608; 8275; 3500
GT33 (1): 2943
GT35 (2): 842; 3107
GT41 (2): 4763; 3940
GT47 (1): 7401
GT48 (1): 2981
GT49 (4): 2413; 6801; 221; 5218
GT50 (1): 4302
GT57 (2): 7826; 7800
GT58 (1): 7822
GT59 (1): 814
GT60 (1): 459
GT64 (3): 4731; 2465; 3824
GT66 (1): 2860
GT75 (1): 6471
GT76 (1): 2016
GT77 (5): 2925; 1404; 7899; 5806; 8113
GT95 (4): 2261; 2404; 2601; 4549
GT95+GT95 (1): 2723
GT95+GT95+GT95 (1): 4547
GT96 (4): 7926; 582; 4608; 2004
GT105 (1): 5499
GTnc (8): 3115; 6694; 6557; 1065; 7578; 6695; 1318; 1889
PL14 (5): 7595; 5284; 5458; 1308; 7150
PL14+PL14 (1): 2254
CE11 (1): 6287
AA2 (4): 4356; 2392; 255; 784
AA3 (1): 5406
AA6 (1): 1960
AA15 (1): 7218
AA15+CBM14 (1): 2202
CBM2+GH18 (2): 6180; 6182
CBM14+CBM2+GH18 (1): 6820
CBM20 (8): 1935; 2462; 6164; 5167; 1287; 7137; 1824; 565
CBM20+GH77 (1): 2731
CBM25 (1): 7362
CBM32 (1): 3344
CBM45 (1): 4895
CBM45+CBM45 (1): 3585
CBM47 (2): 7652; 3013
CBM48 (3): 184; 4398; 3212
CBM48+CBM48 (1): 7698
CBM48+GH13 (4): 6574; 2159; 7173; 4999
CBM50 (1): 3195
CBM50+CBM50 (1): 3197
CBM50+CBM50+CBM50+CBM50 (1): 3192
CBM53+GT5 (1): 6252